MapMan bin: Vesicle trafficking > endocytic trafficking > ESCRT-mediated sorting > VPS4-VTA1 ESCRT-disassembly complex > ATPase component VPS4/SKD1
Species: Malus domestica
Database: MapMan bin assignment (PLAZA 5.0)
Identifier: 22.4.1.4.1
Parent bin: Vesicle trafficking > endocytic trafficking > ESCRT-mediated sorting > VPS4-VTA1 ESCRT-disassembly complex

Genes assigned to this bin (2):
- MD03G1141900
- MD11G1161300
